MapMan bin: Carbohydrate metabolism > oxidative pentose phosphate pathway > non-oxidative phase > transketolase
Species: Panicum hallii
Database: MapMan bin assignment (PLAZA 5.0)
Identifier: 3.9.2.3
Parent bin: Carbohydrate metabolism > oxidative pentose phosphate pathway > non-oxidative phase

Genes assigned to this bin (3):
- Pahal.4G337300
- Pahal.7G053700
- Pahal.4G337700
